L-methionine biosynthesis via de novo pathway in Vigna radiata var. radiata

Class: Amino-acid biosynthesis. Proteins placed by automatic annotation (unreviewed entries).

Sub-pathway: L-homoserine from L-aspartate
Step 1 of 3: aspartate kinase (EC 2.7.2.4). Genes: LOC106773079 (A0A1S3VA79)
  L-aspartate + ATP = 4-phospho-L-aspartate + ADP [RHEA:23776]
Step 1 of 3: aspartate kinase (EC 2.7.2.4); homoserine dehydrogenase (EC 1.1.1.3). Genes: LOC106754610 (A0A1S3TED2), LOC106778250 (A0A1S3VUD3)
  L-aspartate + ATP = 4-phospho-L-aspartate + ADP [RHEA:23776]
  L-homoserine + NADP(+) = L-aspartate 4-semialdehyde + NADPH + H(+) [RHEA:15761]
Step 2 of 3: aspartate-semialdehyde dehydrogenase (EC 1.2.1.11). Genes: LOC106763748 (A0A1S3UBI8)
  L-aspartate 4-semialdehyde + phosphate + NADP(+) = 4-phospho-L-aspartate + NADPH + H(+) [RHEA:24284]
Step 3 of 3: homoserine dehydrogenase (EC 1.1.1.3). Genes: LOC106775979 (A0A3Q0FH75)
  L-homoserine + NADP(+) = L-aspartate 4-semialdehyde + NADPH + H(+) [RHEA:15761]

Sub-pathway: L-methionine from L-homocysteine (MetE route)
Step 1 of 1: 5-methyltetrahydropteroyltriglutamate--homocysteine S-methyltransferase (EC 2.1.1.14). Genes: LOC106753903 (A0A1S3TBY3), LOC106772116 (A0A1S3V605), LOC106775874 (A0A1S3VJQ3), LOC106780750 (A0A1S3W1V3)
  5-methyltetrahydropteroyltri-L-glutamate + L-homocysteine = tetrahydropteroyltri-L-glutamate + L-methionine [RHEA:21196]
